Hydrogen sulfide biosynthesis in Rhizosphaericola mali

Class: Sulfur metabolism. Proteins placed by automatic annotation (unreviewed entries).

Sub-pathway: sulfite from sulfate
Step 2 of 3: adenylyl-sulfate kinase (EC 2.7.1.25). Genes: cysC (E0W69_016645, A0A5P2G7F8)
  adenosine 5'-phosphosulfate + ATP = 3'-phosphoadenylyl sulfate + ADP + H(+) [RHEA:24152]
